L-phenylalanine degradation in Colletotrichum musicola

Class: Amino-acid degradation. Proteins placed by automatic annotation (unreviewed entries).

Sub-pathway: acetoacetate and fumarate from L-phenylalanine
Step 6 of 6: fumarylacetoacetase (EC 3.7.1.2). Genes: CMUS01_07351 (A0A8H6NFF6), CMUS01_02914 (A0A8H6NU98)
  4-fumarylacetoacetate + H2O = acetoacetate + fumarate + H(+) [RHEA:10244]

Not placed at a step:
Other members. Genes: CMUS01_06909 (A0A8H6KJ27), CMUS01_15650 (A0A8H6MLJ0), CMUS01_06938 (A0A8H6NG74), CMUS01_01638 (A0A8H6U882), CMUS01_01602 (A0A8H6U8D9)
